L-arginine biosynthesis in Candidatus Viridilinea mediisalina

Class: Amino-acid biosynthesis. Proteins placed by automatic annotation (unreviewed entries).

Sub-pathway: N(2)-acetyl-L-ornithine from L-glutamate
Step 1 of 4: amino-acid N-acetyltransferase (EC 2.3.1.1); glutamate N-acetyltransferase (EC 2.3.1.35). Genes: argJ (CJ255_14330, A0A2A6RHL7), argJ (CJ255_11535, A0A2A6RJ50)
  L-glutamate + acetyl-CoA = N-acetyl-L-glutamate + CoA + H(+) [RHEA:24292]
  N(2)-acetyl-L-ornithine + L-glutamate = N-acetyl-L-glutamate + L-ornithine [RHEA:15349]
Step 2 of 4: acetylglutamate kinase (EC 2.7.2.8). Genes: argB (CJ255_15990, A0A2A6RGN0)
  N-acetyl-L-glutamate + ATP = N-acetyl-L-glutamyl 5-phosphate + ADP [RHEA:14629]
Step 3 of 4: N-acetyl-gamma-glutamyl-phosphate reductase (EC 1.2.1.38). Genes: argC (CJ255_16980, A0A2A6RG50)
  N-acetyl-L-glutamate 5-semialdehyde + phosphate + NADP(+) = N-acetyl-L-glutamyl 5-phosphate + NADPH + H(+) [RHEA:21588]
Step 4 of 4: acetylornithine transaminase (EC 2.6.1.11). Genes: argD (CJ255_13480, A0A2A6RHC6)
  N(2)-acetyl-L-ornithine + 2-oxoglutarate = N-acetyl-L-glutamate 5-semialdehyde + L-glutamate [RHEA:18049]

Sub-pathway: carbamoyl phosphate from bicarbonate
Step 1 of 1: carbamoyl-phosphate synthase (glutamine-hydrolyzing) (EC 6.3.5.5). Genes: carA (CJ255_12485, A0A2A6RIK8)
  hydrogencarbonate + L-glutamine + 2 ATP + H2O = carbamoyl phosphate + L-glutamate + 2 ADP + phosphate + 2 H(+) [RHEA:18633]
  L-glutamine + H2O = L-glutamate + NH4(+) [RHEA:15889]
Step 1 of 1: carbamoyl-phosphate synthase (glutamine-hydrolyzing) (EC 6.3.5.5); carbamoyl-phosphate synthase (ammonia) (EC 6.3.4.16). Genes: carB (CJ255_18810, A0A2A6REY8)
  hydrogencarbonate + L-glutamine + 2 ATP + H2O = carbamoyl phosphate + L-glutamate + 2 ADP + phosphate + 2 H(+) [RHEA:18633]
  hydrogencarbonate + NH4(+) + 2 ATP = carbamoyl phosphate + 2 ADP + phosphate + 2 H(+) [RHEA:18029]

Sub-pathway: L-arginine from L-ornithine and carbamoyl phosphate
Step 2 of 3: argininosuccinate synthase (EC 6.3.4.5). Genes: argG (CJ255_11525, A0A2A6RIG4)
  L-citrulline + L-aspartate + ATP = 2-(N(omega)-L-arginino)succinate + AMP + diphosphate + H(+) [RHEA:10932]
Step 3 of 3: argininosuccinate lyase (EC 4.3.2.1). Genes: argH (CJ255_11540, A0A2A6RIX5)
  2-(N(omega)-L-arginino)succinate = fumarate + L-arginine [RHEA:24020]
